luteolinidin 5-O-glucoside biosynthesis

Organism: Prunus persica
Source: PpersicaCyc enzyme list, placed on PMN pathways by enzyme name (computationally predicted pathway/genome database)

Steps:
1. (2S)-eriodictyol + NADPH + 2 H+ => luteoforol + NADP+ (EC 1.1.1.234; RXN-14422)
   enzyme: eridictyol 4-reductase, encoded by Prupe.8G083600
2. luteoforol + dioxygen + 2-oxoglutarate + H+ => luteolinidin + succinate + CO2 + 2 H2O (EC 1.14.20.-; RXN-14423)
   no enzyme is linked to this step in the database
3. UDP-α-D-glucose + luteolinidin => luteolinidin 5-O-glucoside + UDP + 2 H+ (EC 2.4.1.-; RXN-14424)
   enzyme: luteolinidin 5-O-glucosyltransferase, encoded by Prupe.6G136900

Genes (2): Prupe.8G083600, Prupe.6G136900

Identifier: PWY-7252
Pathway class: Anthocyanin Biosynthesis
Linked pathways: (2S)-eriodictyol -> luteolin biosynthesis
Expected taxonomic range: Viridiplantae
Expected taxonomic range: Viridiplantae
References: PMID 11402179, 15944692, 16832053, 12667486, 20458497

Summary (from the reference record of this pathway):
Anthocyanins can be divided in two groups, the common 3-hydroxyanthocyanins which bear a hydroxyl group at the 3-position of the C-ring and the rare 3-deoxyanthocyanidins which are lacking this hydroxyl group. 3-Deoxyanthocyanidins are found mostly in mosses and ferns and have been reported in higher plants especially in the New World angiosperm families Gesneriaceae and Bignoniaceae and some members of the Poaceae such as maize, sorghum and sugarcane. In the highly developed Gesneriaceae species the 3-deoxyanthocyanidins are mostly involved in providing orange-red to scarlet flower colors which have been discussed as attractants for bird pollinators. In addition, they are known to be induced as phytoalexins in response to pathogenic attacks in apple and sorghum [PMID 12667486]. The occurrence of the 3-deoxyanthocyanidins apigeninidin and luteolinidin (this pathway) has been reported from petals of Sinningia cardinalis and silk tissue of maize. Both 3-deoxyanthocyanidins are precursors to the corresponding 5-O-glucosides, i.e. apigeninidin 5-O-glucoside (see apigeninidin 5-O-glucoside biosynthesis) and luteolinidin 5-O-glucoside (this pathway) and the polymerized phlobaphenes in maize [PMID 11402179]. The first committed step of the pathway is the reduction of the respective flavanones forming flavan 4-ols. The structures of the flavan 4-ols have been questioned and a retrodihydrochalcone structure (2,4,4',6-tetrahydroxydihydrochalcone) proposed instead. However, further research is needed to address this question in more detail. Eriodictyol is the flavanone that starts the luteolinidin 5-O-glucoside biosynthesis. The flavanone 4-reductase catalyzing this reaction has been purified and characterized from Sinningia and maize. It could be demonstrated that the enzyme had a dual activity as it also accepted dihydroflavonols, hence acted as dihydroflavonol 4-reductase (DFR)/flavanone 4-reductase (FNR). The formation of 3-deoxyanthocyanins is influenced by the activity of the flavonoid 3-hydroxylase (F3H), an enzyme involved in the formation of 3-hydroxyanthocyanins, which also competes for the available flavanones. Is the F3H inhibited, e.g in prohexadione-calcium treated Malus [PMID 12667486] or naturally absent or suppressed in certain genotypes the flavanone 4-reductase directs the substrate flow towards the 3-deoxyanthocyanin biosynthesis as no flavan-3,4-diols are available for the dihydroflavonol 4-reductase to act on. The specific anthocyanidin synthase activity which converts the flavanones (here luteoforol) to the 3-deoxyanthocyanidins, i.e. luteolinidin has been shown to be expressed in petals of Sinningia but has not yet been purified and characterized. The final step in the pathway is the formation of the 5-O-glucosides which is catalyzed by the 3-deoxyanthocyanin 5-Oglucosyltransferase. This enzyme has been identified and biochemically characterized in petals of Sinningia cardinalis and shown to be very specific for the 3-deoxyanthocyanidins luteolinidin (this pathway) and apigeninidin because it did not accept any other flavonoid substrates (flavonols, flavones, flavanones, 3-hydroxyanthocyanidins) [PMID 20458497]. It has been classified as an UGT88 enzyme, a phylogenetic clade which involves anthocyanidin 5,3-O-glycosyltransferase (see rose anthocyanin biosynthesis I (via cyanidin 5-O-β-D-glucoside)) [PMID 15944692] and chalcone 4'-O-glucosyltransferase (see aurone biosynthesis) [PMID 16832053].
